A KEGG organism pathway
Organism: Helicobacter mastomyrinus (Prokaryotes > Bacteria > Campylobacterota > Helicobacter)
Derived from the reference map by orthology, which does not show that the pathway is active here.
Only part of this genome's gene assignments is listed here.

Genes
- petA (V3I05_05895): ubiquinol-cytochrome c reductase iron-sulfur subunit [K00411; EC 7.1.1.8]

The pathway described above: Efferocytosis - Helicobacter mastomyrinus
KEGG pathway hmy04148
Class: Cellular Processes > Transport and catabolism
